# RNA biosynthesis > RNA polymerase III-dependent transcription > TATA-box-binding protein (TBP)

Organism: Ananas comosus
Source: MapMan bin assignment (PLAZA 5.0)

Genes assigned to this bin (1):
- Aco005181

Identifier: 15.4.1
Parent bin: RNA biosynthesis > RNA polymerase III-dependent transcription
